MapMan bin: Protein homeostasis > protein quality control > smallHsp holdase chaperone activities > class-C-VI protein
Species: Carpinus fangiana
Database: MapMan bin assignment (PLAZA 5.0)
Identifier: 19.1.8.6
Parent bin: Protein homeostasis > protein quality control > smallHsp holdase chaperone activities

Genes assigned to this bin (1):
- Cfa020437
